Pathway: Purine metabolism - Commensalibacter melissae ESL0284
KEGG pathway comm00230
Organism: Commensalibacter melissae ESL0284 (Prokaryotes > Bacteria > Alphaproteobacteria > Commensalibacter)
Projected from a reference pathway through KEGG orthologs, so not all of it need apply to this organism.
Class: Metabolism > Nucleotide metabolism

De novo purine biosynthesis, PRPP + glutamine => IMP (module M00048, complete in this genome)
1) 5-Phospho-alpha-D-ribose 1-diphosphate + L-Glutamine => 5-Phosphoribosylamine. 5-Phosphoribosylamine + Diphosphate + L-Glutamate <=> L-Glutamine + 5-Phospho-alpha-D-ribose 1-diphosphate + H2O (R01072, EC 2.4.2.14). Catalysed by amidophosphoribosyltransferase: GN303_02505.
2) 5-Phosphoribosylamine => 5'-Phosphoribosylglycinamide. ATP + 5-Phosphoribosylamine + Glycine <=> ADP + Orthophosphate + 5'-Phosphoribosylglycinamide (R04144, EC 6.3.4.13). Catalysed by phosphoribosylamine---glycine ligase: purD (GN303_08200).
3) 5'-Phosphoribosylglycinamide => 5'-Phosphoribosyl-N-formylglycinamide. 10-Formyltetrahydrofolate + 5'-Phosphoribosylglycinamide <=> Tetrahydrofolate + 5'-Phosphoribosyl-N-formylglycinamide (R04325, EC 2.1.2.2). Catalysed by phosphoribosylglycinamide formyltransferase 1: GN303_05475.
4) 5'-Phosphoribosyl-N-formylglycinamide => 2-(Formamido)-N1-(5'-phosphoribosyl)acetamidine. ATP + 5'-Phosphoribosyl-N-formylglycinamide + L-Glutamine + H2O <=> ADP + Orthophosphate + 2-(Formamido)-N1-(5'-phosphoribosyl)acetamidine + L-Glutamate (R04463, EC 6.3.5.3). Catalysed by phosphoribosylformylglycinamidine synthase subunit PurS: purS (GN303_04605); phosphoribosylformylglycinamidine synthase subunit PurQ / glutaminase: purQ (GN303_04595); phosphoribosylformylglycinamidine synthase subunit PurL: purL (GN303_04590).
5) 2-(Formamido)-N1-(5'-phosphoribosyl)acetamidine => Aminoimidazole ribotide. ATP + 2-(Formamido)-N1-(5'-phosphoribosyl)acetamidine <=> ADP + Orthophosphate + Aminoimidazole ribotide (R04208, EC 6.3.3.1). Catalysed by phosphoribosylformylglycinamidine cyclo-ligase: GN303_05470.
6) Aminoimidazole ribotide => 5-Carboxyamino-1-(5-phospho-D-ribosyl)imidazole. ATP + Aminoimidazole ribotide + HCO3- <=> ADP + Orthophosphate + 5-Carboxyamino-1-(5-phospho-D-ribosyl)imidazole (R07404, EC 6.3.4.18). Catalysed by 5-(carboxyamino)imidazole ribonucleotide synthase: GN303_05190.
7) 5-Carboxyamino-1-(5-phospho-D-ribosyl)imidazole <=> 1-(5-Phospho-D-ribosyl)-5-amino-4-imidazolecarboxylate (R07405, EC 5.4.99.18). Catalysed by 5-(carboxyamino)imidazole ribonucleotide mutase: purE (GN303_05185).
8) 1-(5-Phospho-D-ribosyl)-5-amino-4-imidazolecarboxylate <=> 1-(5'-Phosphoribosyl)-5-amino-4-(N-succinocarboxamide)-imidazole. ATP + 1-(5-Phospho-D-ribosyl)-5-amino-4-imidazolecarboxylate + L-Aspartate <=> ADP + Orthophosphate + 1-(5'-Phosphoribosyl)-5-amino-4-(N-succinocarboxamide)-imidazole (R04591, EC 6.3.2.6). Catalysed by phosphoribosylaminoimidazole-succinocarboxamide synthase: GN303_04610.
9) 1-(5'-Phosphoribosyl)-5-amino-4-(N-succinocarboxamide)-imidazole <=> 1-(5'-Phosphoribosyl)-5-amino-4-imidazolecarboxamide. 1-(5'-Phosphoribosyl)-5-amino-4-(N-succinocarboxamide)-imidazole <=> Fumarate + 1-(5'-Phosphoribosyl)-5-amino-4-imidazolecarboxamide (R04559, EC 4.3.2.2). Catalysed by adenylosuccinate lyase: GN303_04615.
10) 1-(5'-Phosphoribosyl)-5-amino-4-imidazolecarboxamide => 1-(5'-Phosphoribosyl)-5-formamido-4-imidazolecarboxamide. 10-Formyltetrahydrofolate + 1-(5'-Phosphoribosyl)-5-amino-4-imidazolecarboxamide <=> Tetrahydrofolate + 1-(5'-Phosphoribosyl)-5-formamido-4-imidazolecarboxamide (R04560, EC 2.1.2.3). Catalysed by phosphoribosylaminoimidazolecarboxamide formyltransferase / IMP cyclohydrolase: purH (GN303_08700).
11) 1-(5'-Phosphoribosyl)-5-formamido-4-imidazolecarboxamide <=> IMP. IMP + H2O <=> 1-(5'-Phosphoribosyl)-5-formamido-4-imidazolecarboxamide (R01127, EC 3.5.4.10). Catalysed by phosphoribosylaminoimidazolecarboxamide formyltransferase / IMP cyclohydrolase: purH.

Guanine ribonucleotide biosynthesis, IMP => GDP,GTP (module M00050, complete in this genome)
1) IMP => Xanthosine 5'-phosphate. IMP + NAD+ + H2O <=> Xanthosine 5'-phosphate + NADH + H+ (R01130, EC 1.1.1.205). Catalysed by IMP dehydrogenase: guaB (GN303_04770).
2) Xanthosine 5'-phosphate => GMP. ATP + Xanthosine 5'-phosphate + Ammonia <=> AMP + Diphosphate + GMP (R01230, EC 6.3.5.2). Catalysed by GMP synthase (glutamine-hydrolysing): guaA (GN303_07000). Alternatively: ATP + Xanthosine 5'-phosphate + L-Glutamine + H2O <=> AMP + Diphosphate + GMP + L-Glutamate (R01231, EC 6.3.5.2). Catalysed by GMP synthase (glutamine-hydrolysing): guaA.
3) GMP <=> GDP. ATP + GMP <=> ADP + GDP (R00332, EC 2.7.4.8). Catalysed by guanylate kinase: GN303_08675.
4) GDP <=> GTP. ATP + GDP <=> ADP + GTP (R00330, EC 2.7.4.6). Catalysed by nucleoside-diphosphate kinase: GN303_05480.

Adenine ribonucleotide biosynthesis, IMP => ADP,ATP (module M00049, complete in this genome)
1) IMP => N6-(1,2-Dicarboxyethyl)-AMP. GTP + IMP + L-Aspartate <=> GDP + Orthophosphate + N6-(1,2-Dicarboxyethyl)-AMP (R01135, EC 6.3.4.4). Catalysed by adenylosuccinate synthase: GN303_01620.
2) N6-(1,2-Dicarboxyethyl)-AMP => AMP. N6-(1,2-Dicarboxyethyl)-AMP <=> Fumarate + AMP (R01083, EC 4.3.2.2). Catalysed by adenylosuccinate lyase: GN303_04615.
3) AMP <=> ADP. ATP + AMP <=> 2 ADP (R00127, EC 2.7.4.3). Catalysed by adenylate kinase: GN303_06705.
4) ADP <=> ATP. ATP + NDP <=> ADP + Nucleoside triphosphate (R00331, EC 2.7.4.6). Catalysed by nucleoside-diphosphate kinase: GN303_05480.

Deoxyribonucleotide biosynthesis, ADP/GDP/CDP/UDP => dATP/dGTP/dCTP/dUTP (module M00053, complete in this genome)
1) ADP => dADP. dADP + Thioredoxin disulfide + H2O <=> Thioredoxin + ADP (R02017, EC 1.17.4.1). Catalysed by ribonucleoside-diphosphate reductase alpha chain: GN303_06995, GN303_07290; ribonucleoside-diphosphate reductase beta chain: GN303_06985.
2) dADP <=> dATP. ATP + dADP <=> ADP + dATP (R01137, EC 2.7.4.6). Catalysed by nucleoside-diphosphate kinase: GN303_05480.
3) New starting compound: GDP => dGDP. dGDP + Thioredoxin disulfide + H2O <=> GDP + Thioredoxin (R02019, EC 1.17.4.1). Catalysed by ribonucleoside-diphosphate reductase alpha chain: GN303_06995, GN303_07290; ribonucleoside-diphosphate reductase beta chain: GN303_06985.
4) dGDP <=> dGTP. ATP + dGDP <=> ADP + dGTP (R01857, EC 2.7.4.6). Catalysed by nucleoside-diphosphate kinase: GN303_05480.
5) New starting compound: CDP => dCDP. dCDP + Thioredoxin disulfide + H2O <=> Thioredoxin + CDP (R02024, EC 1.17.4.1). Catalysed by ribonucleoside-diphosphate reductase alpha chain: GN303_06995, GN303_07290; ribonucleoside-diphosphate reductase beta chain: GN303_06985.
6) dCDP => dCTP. ATP + dCDP <=> ADP + dCTP (R02326, EC 2.7.4.6). Catalysed by nucleoside-diphosphate kinase: GN303_05480.
7) New starting compound: UDP => dUDP. dUDP + Thioredoxin disulfide + H2O <=> Thioredoxin + UDP (R02018, EC 1.17.4.1). Catalysed by ribonucleoside-diphosphate reductase alpha chain: GN303_06995, GN303_07290; ribonucleoside-diphosphate reductase beta chain: GN303_06985.
8) dUDP => dUTP. ATP + dUDP <=> ADP + dUTP (R02331, EC 2.7.4.6). Catalysed by nucleoside-diphosphate kinase: GN303_05480.

Adenine ribonucleotide degradation, AMP => Urate (module M00958, partly present)
1) AMP => IMP. Reaction R00181. No gene is listed for this step.
2) IMP => Inosine. IMP + H2O <=> Inosine + Orthophosphate (R01126, EC 3.1.3.5). Catalysed by 5'/3'-nucleotidase: surE (GN303_04265).
3) From the substrate of step 1: AMP => Adenosine. AMP + H2O <=> Adenosine + Orthophosphate (R00183, EC 3.1.3.5). Catalysed by 5'/3'-nucleotidase: surE.
4) Adenosine => Inosine. Adenosine + H2O <=> Inosine + Ammonia (R01560, EC 3.5.4.4). Catalysed by purine-nucleoside/S-methyl-5'-thioadenosine phosphorylase / adenosine deaminase: pgeF (GN303_01220).
5) Inosine <=> Hypoxanthine. Inosine + Orthophosphate <=> Hypoxanthine + alpha-D-Ribose 1-phosphate (R01863, EC 2.4.2.1). Catalysed by purine-nucleoside/S-methyl-5'-thioadenosine phosphorylase / adenosine deaminase: pgeF.
6) Hypoxanthine => Xanthine. Reaction R01768 or R01769. No gene is listed for this step.
7) Xanthine => Urate. Reaction R02103 or R02107. No gene is listed for this step.

Guanine ribonucleotide degradation, GMP => Urate (module M00959, partly present)
1) GMP => Guanosine. GMP + H2O <=> Guanosine + Orthophosphate (R01227, EC 3.1.3.5). Catalysed by 5'/3'-nucleotidase: surE.
2) Guanosine <=> Guanine. Guanosine + Orthophosphate <=> Guanine + alpha-D-Ribose 1-phosphate (R02147, EC 2.4.2.1). Catalysed by purine-nucleoside/S-methyl-5'-thioadenosine phosphorylase / adenosine deaminase: pgeF.
3) Guanine => Xanthine. Reaction R01676. No gene is listed for this step.
4) Xanthine => Urate. Reaction R02103 or R02107. No gene is listed for this step.

Further reactions
* D-Ribose 5-phosphate => 5-Phospho-alpha-D-ribose 1-diphosphate. ATP + D-Ribose 5-phosphate <=> AMP + 5-Phospho-alpha-D-ribose 1-diphosphate (R01049, EC 2.7.6.1). Catalysed by ribose-phosphate pyrophosphokinase: prs (GN303_01230).
* 1-(5'-Phosphoribosyl)-5-amino-4-imidazolecarboxamide <=> 5-Amino-4-imidazolecarboxyamide. 1-(5'-Phosphoribosyl)-5-amino-4-imidazolecarboxamide + Diphosphate <=> 5-Amino-4-imidazolecarboxyamide + 5-Phospho-alpha-D-ribose 1-diphosphate (R04378, EC 2.4.2.7). Catalysed by adenine phosphoribosyltransferase: GN303_00335.
* dAMP <=> dADP. ATP + dAMP <=> ADP + dADP (R01547, EC 2.7.4.3). Catalysed by adenylate kinase: GN303_06705.
* dAMP <=> Deoxyadenosine. dAMP + H2O <=> Deoxyadenosine + Orthophosphate (R02088, EC 3.1.3.5). Catalysed by 5'/3'-nucleotidase: surE.
* AMP <=> Adenine. AMP + Diphosphate <=> Adenine + 5-Phospho-alpha-D-ribose 1-diphosphate (R00190, EC 2.4.2.7). Catalysed by adenine phosphoribosyltransferase: GN303_00335.
* Adenosine <=> Adenine. Adenosine + Orthophosphate <=> Adenine + alpha-D-Ribose 1-phosphate (R01561, EC 2.4.2.1). Catalysed by purine-nucleoside/S-methyl-5'-thioadenosine phosphorylase / adenosine deaminase: pgeF.
* Xanthine => Xanthosine 5'-phosphate. Xanthosine 5'-phosphate + Diphosphate <=> Xanthine + 5-Phospho-alpha-D-ribose 1-diphosphate (R02142, EC 2.4.2.22). Catalysed by xanthine phosphoribosyltransferase: GN303_05035.
* Xanthosine 5'-phosphate => Xanthosine. Xanthosine 5'-phosphate + H2O <=> Xanthosine + Orthophosphate (R02719, EC 3.1.3.5). Catalysed by 5'/3'-nucleotidase: surE.
* ATP => 3',5'-Cyclic AMP. ATP <=> 3',5'-Cyclic AMP + Diphosphate (R00089, EC 4.6.1.1). Catalysed by adenylate cyclase: GN303_03500.
* ATP => dATP. ATP + Formate <=> dATP + CO2 + H2O (R11634, EC 1.1.98.6). Catalysed by ribonucleoside-triphosphate reductase (formate): GN303_01985.
* Guanine => GMP. GMP + Diphosphate <=> Guanine + 5-Phospho-alpha-D-ribose 1-diphosphate (R01229, EC 2.4.2.22). Catalysed by xanthine phosphoribosyltransferase: GN303_05035.
* dGTP => dGMP. dGTP + H2O <=> dGMP + Diphosphate (R01855, EC 3.6.1.-). Catalysed by XTP/dITP diphosphohydrolase: rdgB (GN303_02315).
* dGMP <=> Deoxyguanosine. dGMP + H2O <=> Deoxyguanosine + Orthophosphate (R01968, EC 3.1.3.5). Catalysed by 5'/3'-nucleotidase: surE.
* dGMP <=> dGDP. ATP + dGMP <=> ADP + dGDP (R02090, EC 2.7.4.8). Catalysed by guanylate kinase: GN303_08675.
* N6-Succino-2-amino-2'-deoxyadenylate => dZMP. N6-Succino-2-amino-2'-deoxyadenylate <=> dZMP + Fumarate (R12851, EC 4.3.2.2). Catalysed by adenylosuccinate lyase: GN303_04615.
* dZMP => dZDP. dZMP + ATP <=> dZDP + ADP (R12852, EC 2.7.4.8). Catalysed by guanylate kinase: GN303_08675.
* dZDP => dZTP. dZDP + ATP <=> dZTP + ADP (R12853, EC 2.7.4.6). Catalysed by nucleoside-diphosphate kinase: GN303_05480.
* dGTP => Deoxyguanosine. dGTP + H2O <=> Deoxyguanosine + Triphosphate (R01856, EC 3.1.5.1). Catalysed by dGTPase: GN303_01460.
* GTP => Guanosine 3'-diphosphate 5'-triphosphate. ATP + GTP <=> AMP + Guanosine 3'-diphosphate 5'-triphosphate (R00429, EC 2.7.6.5). Catalysed by GTP diphosphokinase / guanosine-3',5'-bis(diphosphate) 3'-diphosphatase: GN303_05420.
* Guanosine 3'-diphosphate 5'-triphosphate <=> Guanosine 3',5'-bis(diphosphate). Guanosine 3'-diphosphate 5'-triphosphate + H2O <=> Guanosine 3',5'-bis(diphosphate) + Orthophosphate (R03409, EC 3.6.1.11, 3.6.1.40). Catalysed by exopolyphosphatase / guanosine-5'-triphosphate,3'-diphosphate pyrophosphatase: GN303_04780, GN303_05455.
* Guanosine 3',5'-bis(diphosphate) <=> GDP. Guanosine 3',5'-bis(diphosphate) + H2O <=> GDP + Diphosphate (R00336, EC 3.1.7.2). Catalysed by GTP diphosphokinase / guanosine-3',5'-bis(diphosphate) 3'-diphosphatase: GN303_05420.
* GTP => 3',5'-Cyclic GMP. GTP <=> 3',5'-Cyclic GMP + Diphosphate (R00434, EC 4.6.1.1). Catalysed by adenylate cyclase: GN303_03500.
* GTP => dGTP. GTP + Formate <=> dGTP + CO2 + H2O (R11633, EC 1.1.98.6). Catalysed by ribonucleoside-triphosphate reductase (formate): GN303_01985.
* IDP <=> ITP. ATP + IDP <=> ADP + ITP (R00722, EC 2.7.4.6). Catalysed by nucleoside-diphosphate kinase: GN303_05480.
* ITP => IMP. ITP + H2O <=> IMP + Diphosphate (R00720, EC 3.6.1.66). Catalysed by XTP/dITP diphosphohydrolase: rdgB.
* XTP => Xanthosine 5'-phosphate. XTP + H2O <=> Xanthosine 5'-phosphate + Diphosphate (R02720, EC 3.6.1.66). Catalysed by XTP/dITP diphosphohydrolase: rdgB.
* dIDP <=> dITP. ATP + dIDP <=> ADP + dITP (R03530, EC 2.7.4.6). Catalysed by nucleoside-diphosphate kinase: GN303_05480.
* dITP => 2'-Deoxyinosine 5'-phosphate. dITP + H2O <=> 2'-Deoxyinosine 5'-phosphate + Diphosphate (R03531, EC 3.6.1.66). Catalysed by XTP/dITP diphosphohydrolase: rdgB.
* 2',3'-Cyclic AMP => 3'-AMP. 2',3'-Cyclic AMP + H2O <=> 3'-AMP (R03537, EC 3.1.4.16). Catalysed by 2',3'-cyclic-nucleotide 2'-phosphodiesterase: GN303_03360.
* 3'-AMP => Adenosine. 3'-AMP + H2O <=> Adenosine + Orthophosphate (R01562, EC 3.1.3.6). Catalysed by 5'/3'-nucleotidase: surE.
* 2',3'-Cyclic GMP => Guanosine 3'-phosphate. 2',3'-Cyclic GMP + H2O <=> Guanosine 3'-phosphate (R05135, EC 3.1.4.16). Catalysed by 2',3'-cyclic-nucleotide 2'-phosphodiesterase: GN303_03360.
* Guanosine 3'-phosphate => Guanosine. Guanosine 3'-phosphate + H2O <=> Guanosine + Orthophosphate (R02148, EC 3.1.3.6). Catalysed by 5'/3'-nucleotidase: surE.
* Sulfate => Adenylyl sulfate. ATP + Sulfate <=> Diphosphate + Adenylyl sulfate (R00529, EC 2.7.7.4). Catalysed by sulfate adenylyltransferase subunit 1: GN303_00585; sulfate adenylyltransferase subunit 2: cysD (GN303_00590).

Compounds on the reference map, across all species
ATP; ADP; CO2; Ammonia; AMP; GDP; Glycine; DNA; GTP; RNA; Glyoxylate; 3'-Phosphoadenylyl sulfate; Adenosine 3',5'-bisphosphate; Sulfate; L-Glutamine; ITP; Urea; IDP; D-Ribose 5-phosphate; 5-Phospho-alpha-D-ribose 1-diphosphate; IMP; dATP; GMP; Adenine; Carbamoyl phosphate; dADP; Oxalate; Adenosine; Adenylyl sulfate; Guanine; Hypoxanthine; dGTP; HCO3-; Inosine; ADP-ribose; Deoxyguanosine; dAMP; dGDP; dGMP; Urate; Xanthine; Guanosine; Allantoate; Deoxyadenosine; 3',5'-Cyclic AMP; (S)-Ureidoglycolate; alpha-D-Ribose 1-phosphate; Xanthosine 5'-phosphate; XTP; Oxalureate; 3',5'-Cyclic GMP; Guanosine 3',5'-bis(diphosphate); P1,P4-Bis(5'-adenosyl)tetraphosphate; P1,P4-Bis(5'-guanosyl) tetraphosphate; dIDP; dITP; 3'-AMP; Oxamate; Xanthosine; (S)-Ureidoglycine; (R)(-)-Allantoin; (S)-Allantoin; 2',3'-Cyclic AMP; N-Formiminoglycine; 5-Phosphoribosylamine; Aminoimidazole ribotide; Adenosine tetraphosphate; Inosine 5'-tetraphosphate; N6-(1,2-Dicarboxyethyl)-AMP; 5'-Phosphoribosylglycinamide; 5-Amino-4-imidazolecarboxyamide; 5'-Phosphoribosyl-N-formylglycinamide; P1,P4-Bis(5'-xanthosyl) tetraphosphate; Guanosine 3'-diphosphate 5'-triphosphate; 2-(Formamido)-N1-(5'-phosphoribosyl)acetamidine; 1-(5'-Phosphoribosyl)-5-amino-4-imidazolecarboxamide; 1-(5'-Phosphoribosyl)-5-formamido-4-imidazolecarboxamide; 1-(5-Phospho-D-ribosyl)-5-amino-4-imidazolecarboxylate; 1-(5'-Phosphoribosyl)-5-amino-4-(N-succinocarboxamide)-imidazole; 5-Aminoimidazole; Deoxyinosine; Urate-3-ribonucleoside; 5-Ureido-4-imidazole carboxylate; 5-Amino-4-imidazole carboxylate; Acetyl adenylate; Guanosine 3'-phosphate; 2',3'-Cyclic GMP; Imidazolone; 2'-Deoxyinosine 5'-phosphate; P1,P3-Bis(5'-adenosyl) triphosphate; 5'-Benzoylphosphoadenosine; 5'-Butyrylphosphoinosine; 5-Hydroxyisourate; 5-Hydroxy-2-oxo-4-ureido-2,5-dihydro-1H-imidazole-5-carboxylate; 5-Carboxyamino-1-(5-phospho-D-ribosyl)imidazole; N6-Succino-2-amino-2'-deoxyadenylate; dZMP; dZDP; dZTP; 8-Hydroxyadenine; 2,8-Dihydroxyadenine

Modules complete in this genome
* De novo purine biosynthesis, PRPP + glutamine => IMP (M00048)
* Adenine ribonucleotide biosynthesis, IMP => ADP,ATP (M00049)
* Guanine ribonucleotide biosynthesis, IMP => GDP,GTP (M00050)
* Deoxyribonucleotide biosynthesis, ADP/GDP/CDP/UDP => dATP/dGTP/dCTP/dUTP (M00053)
* PRPP biosynthesis, ribose-5P => PRPP (M00005)

Related pathways
* Pentose phosphate pathway; Arginine biosynthesis; Alanine, aspartate and glutamate metabolism; Glycine, serine and threonine metabolism; Histidine metabolism; Glyoxylate and dicarboxylate metabolism; Thiamine metabolism; Riboflavin metabolism; Folate biosynthesis
